Organism: Thiobaca trueperi. Proteins placed by automatic annotation (unreviewed entries).

Sub-pathway: XMP from IMP
Step 1 of 1: IMP dehydrogenase (EC 1.1.1.205). Genes: guaB (EDC35_10996, A0A4R3MS74)
  IMP + NAD(+) + H2O = XMP + NADH + H(+) [RHEA:11708]

Pathway: XMP biosynthesis via de novo pathway (purine metabolism) in Thiobaca trueperi.
